RNA biosynthesis > RNA polymerase II-dependent transcription > transcription elongation > ELONGATOR transcription elongation complex > component ELP6
Helianthus annuus, MapMan bin assignment (PLAZA 5.0)

Identifier: 15.3.5.2.6
Parent bin: RNA biosynthesis > RNA polymerase II-dependent transcription > transcription elongation > ELONGATOR transcription elongation complex

Genes assigned to this bin (4):
- HanXRQChr08g0219361
- HanXRQChr02g0043631
- HanXRQChr12g0360941
- HanXRQChr13g0394111
